biotin-carboxyl carrier protein assembly

Organism: Nelumbo nucifera
Source: SacredlotusCyc enzyme list, placed on PMN pathways by enzyme name (computationally predicted pathway/genome database)

Reactions in order:
1. a [biotin carboxyl-carrier protein]-L-lysine + biotin + ATP => diphosphate + AMP + a [biotin carboxyl-carrier protein]-N6-biotinyl-L-lysine + H+ (EC 6.3.4.15; BIOTINLIG-RXN)
   enzyme: biotin-[acetyl-CoA-carboxylase] ligase, encoded by LOC104591018
2. 2 [biotin carboxyl-carrier protein]-N6-biotinyl-L-lysine => a [biotin carboxyl-carrier-protein dimer]-N6-biotinyl-L-lysine (RXN-7101; spontaneous)
3. a [biotin carboxyl-carrier-protein dimer]-N6-biotinyl-L-lysine + hydrogen carbonate + ATP => phosphate + a [carboxyl-carrier protein dimer]-N6-carboxybiotinyl-L-lysine + ADP + H+ (EC 6.3.4.14; BIOTIN-CARBOXYL-RXN)
   enzyme: biotin carboxylase, encoded by LOC104600091, LOC104605928, LOC104606258
   follows step 4
4. acetyl-CoA + a [carboxyl-carrier protein dimer]-N6-carboxybiotinyl-L-lysine => malonyl-CoA + a [biotin carboxyl-carrier-protein dimer]-N6-biotinyl-L-lysine (EC 2.1.3.15; RXN0-5055)
   no enzyme is linked to this step in the database

Genes (4): LOC104591018, LOC104600091, LOC104605928, LOC104606258

Identifier: PWY0-1264
Synonyms: BCCP assembly; [biotin-carboxyl carrier protein]
Pathway class: Generation of Precursor Metabolites and Energy
Linked pathways: acetyl-CoA -> pyruvate decarboxylation to acetyl CoA; malonyl-CoA -> fatty acid biosynthesis initiation I
Evidence in the reference record: experimental

Summary (from the reference record of this pathway):
General Background Biotin-dependent carboxylases constitute a group of enzymes with many common features in structure and mechanism. These enzymes have been identified in prokaryotic and eukaryotic organisms. Some members of this family include acetyl-CoA carboxylase, propionyl-CoA carboxylase, pyruvate decarboxylase and the Propionibacterium freudenreichii transcarboxylase [PMID 8366018]. These enzymes are involved in various metabolic reactions such as lipogenesis, gluconeogenesis, and amino acid metabolism. Another group of bioin-dependent enzymes are the decarboxylases mediating sodium transport [PMID 2896195] (for an example, see biotin-dependent malonate decarboxylase from Malonomonas rubra). The different biotin-dependent enzymes have different architectures in different organisms. For example, eukaryotic acetyl-CoA carboxylases contain three functional modules in one large polypeptide (biotin carboxylase/biotin-carboxyl-carrier protein/carboxyltransferase), eukaryotic propionyl-CoA-carboxylases and bifunctional acetyl/propionyl-CoA carboxylases of Mycobacteria are composed of a coupled biotin carboxylase/biotin-carboxyl-carrier protein polypeptide and separate carboxyltransferase proteins, while all the subunits of Escherichia coli acetyl-CoA carboxylase exist as single proteins [PMID 8102604, 7909542, 8772169]. About This Pathway The enzyme acetyl-CoA carboxylase is one of the key enzymes in the biosynthesis of fatty acids (see superpathway of fatty acid biosynthesis initiation (E. coli)). The Escherichia coli K-12 enzyme complex is composed of two catalytic units and one carrier protein, encoded by four different genes. The catalytic units are biotin carboxylase (BC), a homodimer encoded by the accC gene, and acetyl-CoA carboxylase (ACCT), an α2β2 tetramer, encoded by the accA and accD genes. The carrier protein is the biotin carboxyl carrier protein (BCCP), a homodimer encoded by the accB gene. The BCCP monomer is biotinylated by the enzyme biotin-[acetyl-CoA-carboxylase] ligase. Following dimerization of the biotinylated monomers, biotin carboxylase (BC) catalyzes the addition of CO2 to the carrier protein dimer, forming a carboxylated-biotinylated [BCCP dimer] (carboxy-BCCP). a carboxylated-biotinylated [BCCP dimer] in turn is the substrate for ACCT, which transfers the carboxy group to acetyl-CoA, resulting in the formation of malonyl-CoA and the regeneration of biotin carboxyl carrier protein (dimer). Both biotinylation and carboxylation of the carrier protein require ATP, while the last step, transfer of the carboxy group to acetyl-CoA, does not [PMID 15749055]. The pathway has been summarized by the EC reaction 6.4.1.2, as follows: ATP + acetyl-CoA + hydrogencarbonate → malonyl-CoA + ADP + phosphate + H+
